D-alanine biosynthesis in Candidatus Tokpelaia hoelldobleri

Class: Amino-acid biosynthesis. Proteins placed by automatic annotation (unreviewed entries).

Sub-pathway: D-alanine from L-alanine
Step 1 of 1: alanine racemase (EC 5.1.1.1). Genes: alr (BHV28_01510, A0A1U9JSN2)
  L-alanine = D-alanine [RHEA:20249]
